AMP biosynthesis via de novo pathway in Vagococcus bubulae

Class: Purine metabolism. Proteins placed by automatic annotation (unreviewed entries).

Sub-pathway: AMP from IMP
Step 1 of 2: adenylosuccinate synthase (EC 6.3.4.4). Genes: purA (CBF36_10075, A0A429ZCK1)
  IMP + L-aspartate + GTP = N(6)-(1,2-dicarboxyethyl)-AMP + GDP + phosphate + 2 H(+) [RHEA:15753]
Step 2 of 2: adenylosuccinate lyase (EC 4.3.2.2). Genes: CBF36_07300 (A0A429ZIV3)
  N(6)-(1,2-dicarboxyethyl)-AMP = fumarate + AMP [RHEA:16853]
  (2S)-2-[5-amino-1-(5-phospho-beta-D-ribosyl)imidazole-4-carboxamido]succinate = 5-amino-1-(5-phospho-beta-D-ribosyl)imidazole-4-carboxamide + fumarate [RHEA:23920]
